Pyridoxal 5'-phosphate biosynthesis in Prevotella veroralis F0319

Class: Cofactor biosynthesis. Proteins placed by automatic annotation (unreviewed entries).

Member: pyridoxal 5'-phosphate synthase (glutamine hydrolyzing) (EC 4.3.3.6). Genes: pdxS (HMPREF0973_02830, C9MT60)
  aldehydo-D-ribose 5-phosphate + D-glyceraldehyde 3-phosphate + L-glutamine = pyridoxal 5'-phosphate + L-glutamate + phosphate + 3 H2O + H(+) [RHEA:31507]
Member: pyridoxal 5'-phosphate synthase (glutamine hydrolyzing) (EC 4.3.3.6); glutaminase (EC 3.5.1.2). Genes: pdxT (HMPREF0973_02831, C9MT61)
  aldehydo-D-ribose 5-phosphate + D-glyceraldehyde 3-phosphate + L-glutamine = pyridoxal 5'-phosphate + L-glutamate + phosphate + 3 H2O + H(+) [RHEA:31507]
  L-glutamine + H2O = L-glutamate + NH4(+) [RHEA:15889]
